Organism: Mus musculus
Category: Metabolite Pathway / Disease

Steps:
1. Oxidized glutathione + NADPH <=> 2 Glutathione + NADP; enzyme: Glutathione reductase, mitochondrial; EC 1.8.1.7; in Mitochondrion
2. Carbon dioxide + 2 Adenosine triphosphate + Ammonia + Water => Carbamoyl phosphate + Phosphoric acid + 2 Adenosine diphosphate; enzyme: CAD protein (Cad); EC 6.3.4.16; in Mitochondrion
3. NAD + 2 Water + 1-Pyrroline-5-carboxylic acid <=> L-Glutamic acid + NADH; enzyme: Delta-1-pyrroline-5-carboxylate dehydrogenase, mitochondrial (Aldh4a1); in Mitochondrion
4. L-Cysteine + Adenosine triphosphate + L-Glutamic acid => Adenosine diphosphate ribose + γ-Glutamylcysteine + Phosphate; enzyme: Glutamate--cysteine ligase (Gclc, Gclm); EC 6.3.2.2; in Cytoplasm
5. Glycine + Adenosine triphosphate + γ-Glutamylcysteine => Glutathione + Adenosine diphosphate + Phosphate; enzyme: Glutathione synthetase (Gss); in Cytoplasm
6. L-Glutamic acid + NAD + Water => Ammonia + Oxoglutaric acid + NADH; enzyme: Glutamate dehydrogenase 1, mitochondrial (Glud1); EC 1.4.1.3; in Mitochondrion
7. L-Aspartic acid + Oxoglutaric acid <=> L-Glutamic acid + Oxalacetic acid; enzyme: Aspartate aminotransferase, mitochondrial (Got2); in Cytoplasm
8. Adenosine triphosphate + L-Glutamic acid + Ammonia => L-Glutamine + Adenosine diphosphate + Phosphate; enzyme: Glutamine synthetase (Glul); EC 6.3.1.2; in Cytoplasm
9. Water + 2 Adenosine triphosphate + L-Glutamine + Carbonic acid => Carbamoyl phosphate + L-Glutamic acid + 2 Adenosine diphosphate + Phosphoric acid; enzyme: CAD protein (Cad); in Cytoplasm
10. L-Glutamic acid => Carbon dioxide + γ-Aminobutyric acid; enzyme: Glutamate decarboxylase 1 (Gad1); in Cytoplasm
11. Oxoglutaric acid + γ-Aminobutyric acid <=> L-Glutamic acid + Succinic acid semialdehyde; enzyme: 4-aminobutyrate aminotransferase, mitochondrial (Abat); in Cytoplasm
12. NAD + Water + Succinic acid semialdehyde => Succinic acid + Hydrogen Ion + NADH; enzyme: Succinate-semialdehyde dehydrogenase, mitochondrial; EC 1.2.1.24; in Mitochondrion
13. 5-Phosphoribosylamine + L-Glutamic acid + Pyrophosphate <=> Water + Phosphoribosyl pyrophosphate + L-Glutamine; enzyme: Amidophosphoribosyltransferase (Ppat); EC 2.4.2.14; in Cytoplasm
14. L-Glutamine + Water => L-Glutamic acid + Ammonia; enzyme: Glutaminase kidney isoform, mitochondrial (Gls); EC 3.5.1.2; in Mitochondrion
15. L-Glutamine + Fructose 6-phosphate => Glucosamine 6-phosphate + L-Glutamic acid; enzyme: Glutamine--fructose-6-phosphate aminotransferase (Gfpt2); EC 2.6.1.16; in Cytoplasm
16. Acetyl-CoA + Glucosamine 6-phosphate => N-Acetyl-D-Glucosamine 6-Phosphate + Coenzyme A; enzyme: Glucosamine 6-phosphate N-acetyltransferase (Gnpnat1); EC 2.3.1.4; in Cell Membrane
17. 3 N-Acetyl-D-Glucosamine 6-Phosphate + 3 Adenosine diphosphate ribose => 3 Adenosine triphosphate + 3 Chitin; enzyme: N-acetyl-D-glucosamine kinase (Nagk); EC 2.7.1.59; in Cytoplasm
18. Water + Adenosine triphosphate + L-Glutamine + Xanthylic acid => Adenosine monophosphate + Guanosine monophosphate + L-Glutamic acid + Pyrophosphate; enzyme: GMP synthase [glutamine-hydrolyzing] (Gmps); in Cytoplasm
19. Water + Nicotinic acid adenine dinucleotide + Adenosine triphosphate + L-Glutamine => Adenosine monophosphate + L-Glutamic acid + NAD + Pyrophosphate; enzyme: Glutamine-dependent NAD(+) synthetase (Nadsyn1); in Cytoplasm
20. tRNA(Gln) + L-Glutamine + Adenosine triphosphate => L-Glutaminyl-tRNA(Gln) + Adenosine monophosphate + Pyrophosphate; enzyme: Glutamine--tRNA ligase (Qars1)
21. Oxoglutaric acid + Adenosine triphosphate + tRNA(Glu) => Adenosine monophosphate + L-Glutamyl-tRNA(Glu) + Pyrophosphate; enzyme: Probable glutamate--tRNA ligase, mitochondrial (Ears2); EC 6.1.1.17; in Cytoplasm
22. L-Alanine + Oxoglutaric acid <=> Pyruvic acid + L-Glutamic acid; enzyme: Alanine aminotransferase 1 (Accsl); EC 2.6.1.2; in Cytoplasm

Linked pathways:
Histidine Metabolism (SMP0000044) via L-Glutamic acid; Pyrimidine Metabolism (SMP0000046) via Carbamoyl phosphate; Purine Metabolism (SMP0000050) via 5-Phosphoribosylamine; Urea Cycle (SMP0000059) via L-Glutamic acid; Glutathione Metabolism (SMP0000015) via L-Glutamic acid; Arginine and Proline Metabolism (SMP0000020) via 1-Pyrroline-5-carboxylic acid, γ-Aminobutyric acid

Proteins:
CAD protein (Cad, B2RQC6); Probable inactive 1-aminocyclopropane-1-carboxylate synthase-like protein 2 (Accsl, Q3UX83); Probable glutamate--tRNA ligase, mitochondrial (Ears2, Q9CXJ1); Delta-1-pyrroline-5-carboxylate dehydrogenase, mitochondrial (Aldh4a1, Q8CHT0); Glutathione synthetase (Gss, P51855); Aspartate aminotransferase, mitochondrial (Got2, P05202); Glutamine--tRNA ligase (Qars1, Q8BML9); Glutamine synthetase (Glul, P15105); Glutamate decarboxylase 1 (Gad1, P48318); 4-aminobutyrate aminotransferase, mitochondrial (Abat, P61922); Amidophosphoribosyltransferase (Ppat, Q8CIH9); GMP synthase [glutamine-hydrolyzing] (Gmps, Q3THK7); Glutamate--cysteine ligase regulatory subunit (Gclm, O09172); Glutamate--cysteine ligase catalytic subunit (Gclc, P97494); Glutamine--fructose-6-phosphate aminotransferase [isomerizing] 2 (Gfpt2, Q9Z2Z9); Glucosamine 6-phosphate N-acetyltransferase (Gnpnat1, Q9JK38); N-acetyl-D-glucosamine kinase (Nagk, Q9QZ08); Glutamate dehydrogenase 1, mitochondrial (Glud1, P26443); Glutaminase kidney isoform, mitochondrial (Gls, D3Z7P3); Glutamine-dependent NAD(+) synthetase (Nadsyn1, Q711T7)

Metabolites:
1-Pyrroline-5-carboxylic acid; 5-Phosphoribosylamine; Acetyl-CoA; Adenosine diphosphate; Adenosine diphosphate ribose; Adenosine monophosphate; Adenosine triphosphate; Ammonia; Carbamoyl phosphate; Carbon dioxide; Carbonic acid; Chitin; Coenzyme A; Fructose 6-phosphate; Glucosamine 6-phosphate; Glutathione; Glycine; Guanosine monophosphate; Hydrogen Ion; L-Alanine; L-Aspartic acid; L-Cysteine; L-Glutamic acid; L-Glutamine; N-Acetyl-D-Glucosamine 6-Phosphate; NAD; NADH; NADP; NADPH; Nicotinic acid adenine dinucleotide; Oxalacetic acid; Oxidized glutathione; Oxoglutaric acid; Phosphate; Phosphoribosyl pyrophosphate; Phosphoric acid; Pyrophosphate; Pyruvic acid; Succinic acid; Succinic acid semialdehyde; Water; Xanthylic acid; γ-Aminobutyric acid; γ-Glutamylcysteine

Description:
Succinic Semialdehyde Dehydrogenase (SSADH) deficiency is a rare autosomal recessive inherited disorder affecting the metabolism of γ-aminobutyric acid (GABA). With reduced GABA activity, oxidation of succinic semialdehyde (SSA) to succinic acid is impaired causing a build up of SSA and ultimately it’s downstream metabolite γ-hydroxybutyric acid (GHB). Symptoms of SSADH deficiency are primarily neuropsychiatric including developmental delays, hypotonia, expressive language impairment, seizures, difficulty coordinating movements (ataxia), decreased reflexes (hyporeflexia), and other behavioral issues. Patients with SSADH deficiency have elevated levels of GHB in urine, however this method is not a definitive diagnosis due to the potential volatilization of acidified urine and the use of GHB as a drug. Instead SSADH can be confirmed suing enzyme analysis in leukocytes and molecular genetic analysis of the Aldh5a1 gene at chromosome 6p22.

References:
PMID 9553943, PMID 16141072, PMID 15489334, PMID 21183079, PMID 8144040, PMID 11679416, PMID 10777580, PMID 10824116

Pathway: Succinic Semialdehyde Dehydrogenase Deficiency (SMP0120631, PW121887)